Coenzyme A biosynthesis in Methylocella tundrae

Class: Cofactor biosynthesis. Proteins placed by automatic annotation (unreviewed entries).

Sub-pathway: CoA from (R)-pantothenate
Step 1 of 5: pantothenate kinase (EC 2.7.1.33). Genes: coaA (MPC4_90064, A0A8B6MD92)
  (R)-pantothenate + ATP = (R)-4'-phosphopantothenate + ADP + H(+) [RHEA:16373]
Step 3 of 5: phosphopantothenoylcysteine decarboxylase (EC 4.1.1.36); phosphopantothenate--cysteine ligase (CTP) (EC 6.3.2.5). Genes: dfp (MPC4_10207, A0A8B6LZP9)
  N-[(R)-4-phosphopantothenoyl]-L-cysteine + H(+) = (R)-4'-phosphopantetheine + CO2 [RHEA:16793]
  (R)-4'-phosphopantothenate + L-cysteine + CTP = N-[(R)-4-phosphopantothenoyl]-L-cysteine + CMP + diphosphate + H(+) [RHEA:19397]
Step 4 of 5: pantetheine-phosphate adenylyltransferase (EC 2.7.7.3). Genes: coaD (MPC4_200073, A0A8B6M700)
  (R)-4'-phosphopantetheine + ATP + H(+) = 3'-dephospho-CoA + diphosphate [RHEA:19801]
Step 5 of 5: dephospho-CoA kinase (EC 2.7.1.24). Genes: coaE (MPC4_90058, A0A8B6MC40)
  3'-dephospho-CoA + ATP = ADP + CoA + H(+) [RHEA:18245]
